Organism: Roseibium aggregatum. Proteins placed by automatic annotation (unreviewed entries).

Sub-pathway: S-methyl-5-thio-alpha-D-ribose 1-phosphate from S-methyl-5'-thioadenosine (phosphorylase route)
Step 1 of 1: S-methyl-5'-thioadenosine phosphorylase (EC 2.4.2.28). Genes: mtnP (LAL4801_02133, A0A0M6Y295)
  S-methyl-5'-thioadenosine + phosphate = 5-(methylsulfanyl)-alpha-D-ribose 1-phosphate + adenine [RHEA:11852]

Sub-pathway: L-methionine from S-methyl-5-thio-alpha-D-ribose 1-phosphate
Step 1 of 6: S-methyl-5-thioribose-1-phosphate isomerase (EC 5.3.1.23). Genes: mtnA_1 (LAL4801_02162, A0A0M6Y0T3), mtnA_2 (LAL4801_04521, A0A0M6Y7J1)
  5-(methylsulfanyl)-alpha-D-ribose 1-phosphate = 5-(methylsulfanyl)-D-ribulose 1-phosphate [RHEA:19989]
  5-deoxy-alpha-D-ribose 1-phosphate = 5-deoxy-D-ribulose 1-phosphate [RHEA:61296]

Pathway: L-methionine biosynthesis via salvage pathway (amino-acid biosynthesis) in Roseibium aggregatum.
